Anaplerotic Reactions in Idiomarina atlantica MCCC 1A10513
Subsystem of EMBL GEMs Idiomarina atlantica MCCC 1A10513, a genome-scale metabolic model of Idiomarina atlantica MCCC 1A10513. It holds 4 reactions and 6 genes.
The model file names no subsystems; reactions are grouped by the subsystem or pathway that their identifiers have in BiGG, VMH, KEGG or MetaCyc, so a group may be only a fragment of its pathway.

1. Malic enzyme (NAD), EC 1.1.1.39
   L-Malate + NAD+ → CO2 + NADH + Pyruvate  (cytosol)
   Genes: WP_034730453.1 or WP_081909755.1

2. Inorganic diphosphatase, EC 3.6.1.1
   H2O + Diphosphate → H+ + 2 Phosphate  (cytosol)
   Genes: WP_034730633.1 or WP_034733102.1 or WP_081909698.1

3. Inorganic triphosphatase, EC 3.6.1.25
   H2O + Inorganic triphosphate → H+ + Phosphate + Diphosphate  (cytosol)
   Genes: WP_034730633.1 or WP_081909698.1

4. Phosphoenolpyruvate carboxykinase, EC 4.1.1.49
   ATP + Oxaloacetate → ADP + CO2 + Phosphoenolpyruvate  (cytosol)
   Genes: WP_034733936.1

Genes: WP_034730453.1, WP_081909755.1, WP_034730633.1, WP_034733102.1, WP_081909698.1, WP_034733936.1